NAD(+) biosynthesis in Lactobacillus helveticus CIRM-BIA 953

Class: Cofactor biosynthesis. Proteins placed by automatic annotation (unreviewed entries).

Sub-pathway: nicotinate D-ribonucleotide from nicotinate
Step 1 of 1: nicotinate phosphoribosyltransferase (EC 6.3.4.21). Genes: LHCIRMBIA953_01174 (U4QCB6), LHCIRMBIA953_00971 (U4QCI6)
  5-phospho-alpha-D-ribose 1-diphosphate + nicotinate + ATP + H2O = nicotinate beta-D-ribonucleotide + ADP + phosphate + diphosphate [RHEA:36163]

Sub-pathway: nicotinate D-ribonucleotide from quinolinate
Step 1 of 1: nicotinate-nucleotide diphosphorylase (carboxylating) (EC 2.4.2.19). Genes: LHCIRMBIA953_01784 (U4QE82)
  nicotinate beta-D-ribonucleotide + CO2 + diphosphate = quinolinate + 5-phospho-alpha-D-ribose 1-diphosphate + 2 H(+) [RHEA:12733]

Sub-pathway: deamido-NAD(+) from nicotinate D-ribonucleotide
Step 1 of 1: nicotinate-nucleotide adenylyltransferase (EC 2.7.7.18). Genes: nadD (LHCIRMBIA953_00208, U4QFL3)
  nicotinate beta-D-ribonucleotide + ATP + H(+) = deamido-NAD(+) + diphosphate [RHEA:22860]

Sub-pathway: NAD(+) from deamido-NAD(+) (ammonia route)
Step 1 of 1: NAD(+) synthase (EC 6.3.1.5). Genes: nadE (LHCIRMBIA953_01175, U4QL29)
  deamido-NAD(+) + NH4(+) + ATP = AMP + diphosphate + NAD(+) + H(+) [RHEA:21188]
